Sulfur relay system - Nocardioides daphniae
KEGG pathway ndp04122
Organism: Nocardioides daphniae (Prokaryotes > Bacteria > Actinomycetota > Nocardioides)
Derived from the reference map by orthology, which does not show that the pathway is active here.
Class: Genetic Information Processing > Folding, sorting and degradation

Ubiquitin and ubiquitin-like proteins (Ubls) are signalling messengers that control many cellular functions, such as cell proliferation, apoptosis, and DNA repair. It is suggested that Ub-protein modification evolved from prokaryotic sulfurtransfer systems. Molybdenum cofactor (Moco) and thiamin are sulfur-containing cofactors whose biosynthesis includes a key sulfur transfer step that uses unique sulfur carrier proteins, MoaD and ThiS. Ubiquitin, MoaD, and ThiS are all structurally related proteins whose C-termini are activated through adenylation by homologous E1-like enzymes. s2T biosynthesis may share similar chemistry with Moco and thiamin synthesis. In Saccharomyces cerevisiae, Urm1 and Uba4 function as part of a ubl protein conjugation system, though they have sequence homology to bacterial sulfur-transfer enzymes and the ability to function in sulfur transfer.

Interactions and regulation (reference wiring, genes placed by orthology):
- E2C04_05610 [iscS] activates E2C04_02665 [TST].
- E2C04_02640 [moaD]/E2C04_05110 [moaD] activates E2C04_12505 [MOCS2B].

Genes:
- E2C04_05610: cysteine desulfurase [K04487; EC 2.8.1.7]
- E2C04_02665: sulfurtransferase [K01011; EC 2.8.1.1, 2.8.1.2]
- E2C04_12505: molybdenum cofactor biosynthesis protein MoaE [K03635; EC 2.8.1.12]
- moaA (E2C04_08820): GTP 3',8-cyclase MoaA [K03639; EC 4.1.99.22]
- E2C04_02640: MoaD/ThiS family protein [K03636]
- E2C04_05110: MoaD/ThiS family protein [K03636]
- moaC (E2C04_14705): cyclic pyranopterin monophosphate synthase MoaC [K03637; EC 4.6.1.17]
- thiS (E2C04_04245): sulfur carrier protein ThiS [K03154]
- E2C04_05115: pyridoxal-phosphate dependent enzyme [K21148; EC 2.5.1.113]
